Organism: Mus musculus (translated from human by orthology)
Modification: phosphorylation
Evidence: text mining, prediction, high-throughput screens or automatic expansion of pathway diagrams; not curated as such by hand; the effect may be indirect

Proteins and sites reported downstream:
1. [this protein]: Thr309 [REACH; PMID 24142626]

Upstream protein: Rad51
Protein name: DNA repair protein RAD51 homolog 1